MapMan bin: Amino acid metabolism > degradation > lysine > D-2-hydroxyglutarate dehydrogenase
Species: Anthoceros agrestis
Database: MapMan bin assignment (PLAZA 5.0)
Identifier: 4.2.4.4
Parent bin: Amino acid metabolism > degradation > lysine

Genes assigned to this bin (1):
- AagrBONN_evm.TU.Sc2ySwM_344.3428
